# Serratia fonticola GTA-SR07

Carbohydrate-active enzymes of this genome, by CAZy family (locus or protein name [GenBank protein]).
Taxonomy ID: 47917
Lineage: cellular organisms; Bacteria; Pseudomonadati; Pseudomonadota; Gammaproteobacteria; Enterobacterales; Yersiniaceae; Serratia
Glycoside Hydrolases (GH) in 51 proteins; GlycosylTransferases (GT) in 46 proteins; Polysaccharide Lyases (PL) in 3 proteins; Carbohydrate Esterases (CE) in 2 proteins; Carbohydrate-Binding Modules (CBM) in 10 proteins

GH1 (5): ACN09D_00685 [XPQ25311.1]; ACN09D_11830 [XPQ27362.1]; ACN09D_12805 [XPQ22865.1]; ACN09D_02400 [XPQ25618.1]; ACN09D_00120 [XPQ25204.1]
GH2 (2): ACN09D_10930 [XPQ27193.1]; ACN09D_10915 (EbgA) [XPQ27190.1]
GH3 (5): ACN09D_12530 [XPQ27488.1]; ACN09D_06555 [XPQ26381.1]; ACN09D_07810 (BglX) [XPQ26606.1]; ACN09D_02515 [XPQ25640.1]; ACN09D_10610 (NagZ) [XPQ27133.1]
GH4 (2): ACN09D_16015 [XPQ23453.1]; ACN09D_23545 [XPQ24849.1]
GH8 (2): ACN09D_08150 [XPQ26672.1]; ACN09D_00780 (BcsZ) [XPQ27717.1]
GH13 (3): ACN09D_00065 [XPQ25194.1]; ACN09D_07875 (AmyA) [XPQ26619.1]; ACN09D_02520 (TreC) [XPQ25641.1]
GH18 (1): ACN09D_13675 [XPQ23026.1]
GH19 (1): ACN09D_14665 (fragment) [XPQ23205.1]
GH20 (2): ACN09D_07085 [XPQ26475.1]; ACN09D_02540 [XPQ25645.1]
GH23 (5): ACN09D_21015 (MltC) [XPQ24383.1]; ACN09D_21365 [XPQ24445.1]; ACN09D_03470 (SltY) [XPQ27513.1]; ACN09D_11275 [XPQ27259.1]; ACN09D_18690 (MltF) [XPQ23949.1]
GH23+CBM50+CBM50 (1): ACN09D_04980 (MltD) [XPQ26095.1]
GH24 (2): ACN09D_04840 [XPQ26073.1]; ACN09D_21715 [XPQ24509.1]
GH28 (1): ACN09D_02645 [XPQ25666.1]
GH31 (2): ACN09D_18455 [XPQ23904.1]; ACN09D_19225 [XPQ24053.1]
GH32 (1): ACN09D_08210 [XPQ27551.1]
GH36 (1): ACN09D_00105 [XPQ25201.1]
GH38 (1): ACN09D_03185 (MngB) [XPQ25767.1]
GH73 (1): ACN09D_15325 (FlgJ) [XPQ23331.1]
GH77 (1): ACN09D_23755 (MalQ) [XPQ24889.1]
GH102 (1): ACN09D_19785 (MltA) [XPQ24154.1]
GH103 (2): ACN09D_04685 (MltB) [XPQ26047.1]; ACN09D_13825 [XPQ23055.1]
GH123 (1): ACN09D_12835 [XPQ22871.1]
GH171 (1): ACN09D_06545 [XPQ26379.1]
GH186 (1): ACN09D_10365 [XPQ27085.1]
GT2 (11): ACN09D_24715 [XPQ25062.1]; ACN09D_26325 [XPQ27818.1]; ACN09D_18430 [XPQ23899.1]; ACN09D_10370 (MdoH) [XPQ27086.1]; ACN09D_00770 (BcsA) [XPQ25327.1]; ACN09D_24675 [XPQ25054.1]; ACN09D_08130 (BcsA) [XPQ26668.1]; ACN09D_11380 (ArnC) [XPQ27278.1]; ACN09D_08800 [XPQ26794.1]; ACN09D_08745 [XPQ26783.1]; ACN09D_14795 [XPQ23230.1]
GT4 (4): ACN09D_08765 [XPQ26787.1]; ACN09D_24695 [XPQ25058.1]; ACN09D_24700 [XPQ25059.1]; ACN09D_24665 [XPQ25052.1]
GT5 (1): ACN09D_23815 (GlgA) [XPQ24900.1]
GT9 (6): ACN09D_24705 [XPQ25060.1]; ACN09D_24680 [XPQ25055.1]; ACN09D_24655 (RfaF) [XPQ25050.1]; ACN09D_24690 (RfaQ) [XPQ25057.1]; ACN09D_24660 (RfaC) [XPQ25051.1]; ACN09D_09700 (RfaQ) [XPQ26964.1]
GT19 (1): ACN09D_19595 (LpxB) [XPQ24119.1]
GT26 (1): ACN09D_00895 (WecG) [XPQ25350.1]
GT28 (1): ACN09D_03875 (MurG) [XPQ25894.1]
GT30 (1): ACN09D_24710 (WaaA) [XPQ25061.1]
GT35 (3): ACN09D_14415 [XPQ23162.1]; ACN09D_23760 (MalP) [XPQ24890.1]; ACN09D_23810 (GlgP) [XPQ24899.1]
GT44 (1): ACN09D_13950 [XPQ23078.1]
GT51 (4): ACN09D_23645 (MrcA) [XPQ24869.1]; ACN09D_20640 (MrcB) [XPQ24312.1]; ACN09D_19705 (PbpC) [XPQ24140.1]; ACN09D_22160 (MtgA) [XPQ24590.1]
GT56 (1): ACN09D_00885 [XPQ25348.1]
GT83 (1): ACN09D_11395 (ArnT) [XPQ27280.1]
GT84+GH189+GH94 (1): ACN09D_16775 [XPQ23595.1]
GT99+GT102+GT103 (1): ACN09D_08815 [XPQ26797.1]
GT119 (2): ACN09D_06840 (MrdB) [XPQ26433.1]; ACN09D_03870 (FtsW) [XPQ25893.1]
GT120 (1): ACN09D_00890 (WzyE) [XPQ25349.1]
GT121 (2): ACN09D_24670 [XPQ25053.1]; ACN09D_09695 [XPQ26963.1]
GTnc (1): ACN09D_26320 [XPQ27817.1]
PL9 (1): ACN09D_16995 [XPQ23637.1]
PL17 (1): ACN09D_10055 (fragment) [XPQ27028.1]
PL22 (1): ACN09D_17005 [XPQ23639.1]
CE9 (1): ACN09D_07000 (NagA) [XPQ26459.1]
CE11 (1): ACN09D_03905 (LpxC) [XPQ25900.1]
CBM34+GH13 (1): ACN09D_05750 (MalZ) [XPQ26236.1]
CBM41+CBM48+GH13 (1): ACN09D_16565 (PulA) [XPQ23555.1]
CBM48+GH13 (2): ACN09D_23825 (GlgX) [XPQ24902.1]; ACN09D_23830 (GlgB) [XPQ24903.1]
CBM50 (3): ACN09D_04390 (NlpD) [XPQ25993.1]; ACN09D_14960 (LysM) [XPQ23263.1]; ACN09D_14000 (MepM) [XPQ23087.1]
CBM50+CBM50 (1): ACN09D_01960 (AmiB) [XPQ25538.1]